A KEGG organism pathway
Organism: Leptolyngbya boryana (Prokaryotes > Bacteria > Cyanobacteriota > Leptolyngbya)
Genes are placed on KEGG's reference pathway by orthology. The organism may not use every step.

## Genes
- LBWT_370: DNA-directed RNA polymerase subunit beta [K03043; EC 2.7.7.6]
- LBWT_380: DNA-directed RNA polymerase gamma chain [K03046; EC 2.7.7.6]
- LBWT_390: DNA-directed RNA polymerase subunit beta' [K03046; EC 2.7.7.6]
- LBWT_18250: DNA-directed RNA polymerase subunit alpha [K03040; EC 2.7.7.6]
- LBWT_23810: DNA-directed RNA polymerase, subunit K/omega [K03060; EC 2.7.7.6]

Name of this pathway: RNA polymerase - Leptolyngbya boryana
KEGG pathway lbo03020
Class: Genetic Information Processing > Transcription
